Carotenoid biosynthesis - Collimonas fungivorans
KEGG pathway cfu00906
Organism: Collimonas fungivorans (Prokaryotes > Bacteria > Betaproteobacteria > Collimonas)
Genes are placed on KEGG's reference pathway by orthology. The organism may not use every step.
Class: Metabolism > Metabolism of terpenoids and polyketides

Zeaxanthin biosynthesis, lycopene => beta-carotene => zeaxanthin (module M01045, partly present)
(1) Lycopene => gamma-Carotene. Reaction R05341. No gene is listed for this step.
(2) gamma-Carotene => beta-Carotene. Reaction R03824. No gene is listed for this step.
(3) beta-Carotene => beta-Cryptoxanthin. beta-Carotene + 2 Reduced ferredoxin + H+ + Oxygen <=> beta-Cryptoxanthin + 2 Oxidized ferredoxin + H2O (R07558, EC 1.14.13.-). Catalysed by beta-carotene hydroxylase: CFU_1087.
(4) beta-Cryptoxanthin => Zeaxanthin. beta-Cryptoxanthin + 2 Reduced ferredoxin + H+ + Oxygen <=> Zeaxanthin + 2 Oxidized ferredoxin + H2O (R07559, EC 1.14.13.-). Catalysed by beta-carotene hydroxylase: CFU_1087.

Further reactions
- Geranylgeranyl diphosphate => Prephytoene diphosphate. 2 Geranylgeranyl diphosphate <=> Diphosphate + Prephytoene diphosphate (R02065, EC 2.5.1.32). Catalysed by 15-cis-phytoene synthase: CFU_2447.
- Prephytoene diphosphate => 15-cis-Phytoene. Prephytoene diphosphate <=> Diphosphate + 15-cis-Phytoene (R04218, EC 2.5.1.32). Catalysed by 15-cis-phytoene synthase: CFU_2447.
- Prephytoene diphosphate => 15-cis-Phytoene. Prephytoene diphosphate <=> all-trans-Phytoene + Diphosphate (R07270, EC 2.5.1.32). Catalysed by 15-cis-phytoene synthase: CFU_2447.
- (2'S)-Deoxymyxol 2'-alpha-L-fucoside <=> (3R,2'S)-Myxol 2'-alpha-L-fucoside (R07556, EC 1.14.13.-). Catalysed by beta-carotene hydroxylase: CFU_1087.
- (2'S)-Deoxymyxol 2'-(2,4-di-O-methyl-alpha-L-fucoside) <=> (3R,2'S)-Myxol 2'-(2,4-di-O-methyl-alpha-L-fucoside) (R07554, EC 1.14.13.-). Catalysed by beta-carotene hydroxylase: CFU_1087.
- Echinenone => 3'-Hydroxyechinenone. Echinenone + 2 Reduced ferredoxin + H+ + Oxygen <=> 3'-Hydroxyechinenone + 2 Oxidized ferredoxin + H2O (R07561, EC 1.14.13.-). Catalysed by beta-carotene hydroxylase: CFU_1087.
